EMBL GEMs Flexistipes sinusarabici DSM 4947: Threonine and Lysine Metabolism
Organism: Flexistipes sinusarabici DSM 4947
12 reactions and 10 genes.
The model file names no subsystems; reactions are grouped by the subsystem or pathway that their identifiers have in BiGG, VMH, KEGG or MetaCyc, so a group may be only a fragment of its pathway.

reaction | equation | compartment | EC | gene rule | PMID
Aspartate kinase | L-Aspartate + ATP <-> 4-Phospho-L-aspartate + ADP | cytosol | 2.7.2.4 | WP_013886263.1 | -
Aspartate-semialdehyde dehydrogenase | L-Aspartate 4-semialdehyde + NADP+ + Phosphate <-> 4-Phospho-L-aspartate + H+ + NADPH | cytosol | 1.2.1.11 | WP_013886324.1 | -
L-allo-threonine dehydrogenase | L-Allo-threonine + NADP+ <-> L-2-Amino-3-oxobutanoate + H+ + NADPH | cytosol | 1.1.1.381 | - | -
Homoserine dehydrogenase (NADPH) | L-Homoserine + NADP+ <-> L-Aspartate 4-semialdehyde + H+ + NADPH | cytosol | 1.1.1.3 | WP_013886261.1 | -
Dihydrodipicolinate synthase | L-Aspartate 4-semialdehyde + Pyruvate -> 2,3-Dihydrodipicolinate + H+ + 2 H2O | cytosol | - | WP_013885834.1 | -
Dihydrodipicolinate reductase (NADPH) | 2,3-Dihydrodipicolinate + H+ + NADPH -> NADP+ + 2,3,4,5-Tetrahydrodipicolinate | cytosol | 1.3.1.26 | WP_013885833.1 | -
Tetrahydrodipicolinate succinylase | H2O + Succinyl-CoA + 2,3,4,5-Tetrahydrodipicolinate -> CoA + N-Succinyl-2-L-amino-6-oxoheptanedioate | cytosol | 2.3.1.117 | - | -
Succinyldiaminopimelate transaminase | 2-Oxoglutarate + N-Succinyl-LL-2,6-diaminoheptanedioate <-> L-Glutamate + N-Succinyl-2-L-amino-6-oxoheptanedioate | cytosol | 2.6.1.17 | WP_013885396.1 | -
Succinyl-diaminopimelate desuccinylase | H2O + N-Succinyl-LL-2,6-diaminoheptanedioate -> LL-2,6-Diaminoheptanedioate + Succinate | cytosol | 3.5.1.18 | WP_013885966.1 | -
Diaminopimelate epimerase | LL-2,6-Diaminoheptanedioate <-> Meso-2,6-Diaminoheptanedioate | cytosol | 5.1.1.7 | WP_013885835.1 | -
Diaminopimelate decarboxylase | Meso-2,6-Diaminoheptanedioate + H+ -> CO2 + L-Lysine | cytosol | 4.1.1.20 | WP_013886704.1 | -
Threonine synthase | H2O + O-Phospho-L-homoserine -> Phosphate + L-Threonine | cytosol | 4.2.3.1 | WP_013885289.1 | -

Genes: WP_013886324.1, WP_013886263.1, WP_013886704.1, WP_013885835.1, WP_013885833.1, WP_013885834.1, WP_013886261.1, WP_013885966.1, WP_013885396.1, WP_013885289.1